Organism: Debaryomyces fabryi. Proteins placed by automatic annotation (unreviewed entries).

Member: glycogen(starch) synthase (EC 2.4.1.11). Genes: AC631_03150 (A0A0V1PYA3)
  [(1->4)-alpha-D-glucosyl](n) + UDP-alpha-D-glucose = [(1->4)-alpha-D-glucosyl](n+1) + UDP + H(+) [RHEA:18549]

Pathway: glycogen biosynthesis (glycan biosynthesis) in Debaryomyces fabryi.
